One subsystem of Paraburkholderia_fungorum_MAG_01_testmultiplegenomes (TheMEMOLab/SalmonMicrobialGenomeAtlas_SMGA), a genome-scale metabolic model of Paraburkholderia fungorum: 5 reactions and 8 genes.
The model file names no subsystems; reactions are grouped by the subsystem or pathway that their identifiers have in BiGG, VMH, KEGG or MetaCyc, so a group may be only a fragment of its pathway.

1. biotin synthase, EC 2.8.1.6
   2 S-Adenosyl-L-methionine + L-Cysteine + Dethiobiotin → 2 L-Methionine + L-Alanine + Biotin + 2 5'-Deoxyadenosine  (cytosol)
   Genes: Paraburkholderia_fungorum_MAG_01__testmultiplegenomes.RAST.CDS.7

2. RXN 11479c, EC 2.3.1.41
   Malonyl-[acyl-carrier protein] + Glutaryl-ACP-methyl-esters → CO2 + ACP + 3-Ketopimeloyl-ACP-methyl-esters  (cytosol)
   Genes: Paraburkholderia_fungorum_MAG_01__testmultiplegenomes.RAST.CDS.1163 or Paraburkholderia_fungorum_MAG_01__testmultiplegenomes.RAST.CDS.1159 or Paraburkholderia_fungorum_MAG_01__testmultiplegenomes.RAST.CDS.1148 or Paraburkholderia_fungorum_MAG_01__testmultiplegenomes.RAST.CDS.1162

3. 3 oxo glutaryl acp methyl ester synthase
   Malonyl-[acyl-carrier protein] + Malonyl-acp-methyl-ester ⇌ CO2 + ACP + 3-Ketoglutaryl-ACP-methyl-ester  (cytosol)
   Genes: Paraburkholderia_fungorum_MAG_01__testmultiplegenomes.RAST.CDS.1163 or Paraburkholderia_fungorum_MAG_01__testmultiplegenomes.RAST.CDS.1162 or Paraburkholderia_fungorum_MAG_01__testmultiplegenomes.RAST.CDS.485 or Paraburkholderia_fungorum_MAG_01__testmultiplegenomes.RAST.CDS.1159 or Paraburkholderia_fungorum_MAG_01__testmultiplegenomes.RAST.CDS.1148

4. 3 oxo glutaryl acp methyl ester reductase, EC 1.1.1.100
   H+ + NADPH + 3-Ketoglutaryl-ACP-methyl-ester ⇌ NADP+ + 3-Hydroxyglutaryl-ACP-methyl-ester  (cytosol)
   Genes: Paraburkholderia_fungorum_MAG_01__testmultiplegenomes.RAST.CDS.1161 or Paraburkholderia_fungorum_MAG_01__testmultiplegenomes.RAST.CDS.488

5. 3 oxo pimeloyl acp methyl ester reductase, EC 1.1.1.100
   H+ + NADPH + 3-Ketopimeloyl-ACP-methyl-esters ⇌ NADP+ + 3-hydroxypimeloyl-ACP-methyl-esters  (cytosol)
   Genes: Paraburkholderia_fungorum_MAG_01__testmultiplegenomes.RAST.CDS.1161 or Paraburkholderia_fungorum_MAG_01__testmultiplegenomes.RAST.CDS.488

Genes: Paraburkholderia_fungorum_MAG_01__testmultiplegenomes.RAST.CDS.7, Paraburkholderia_fungorum_MAG_01__testmultiplegenomes.RAST.CDS.1161, Paraburkholderia_fungorum_MAG_01__testmultiplegenomes.RAST.CDS.488, Paraburkholderia_fungorum_MAG_01__testmultiplegenomes.RAST.CDS.1163, Paraburkholderia_fungorum_MAG_01__testmultiplegenomes.RAST.CDS.1159, Paraburkholderia_fungorum_MAG_01__testmultiplegenomes.RAST.CDS.1148, Paraburkholderia_fungorum_MAG_01__testmultiplegenomes.RAST.CDS.1162, Paraburkholderia_fungorum_MAG_01__testmultiplegenomes.RAST.CDS.485

Subsystem: biotin biosynthesis I